Solute transport > carrier-mediated transport > CDF superfamily > CDF family > manganese cation transporter (Mn-CDF)
Ananas comosus, MapMan bin assignment (PLAZA 5.0)

Identifier: 24.2.9.2.2
Parent bin: Solute transport > carrier-mediated transport > CDF superfamily > CDF family

Genes assigned to this bin (4):
- LOC109715986 (metal tolerance protein 7-like)
- LOC109719427 (metal tolerance protein 5)
- Aco002620
- Aco015925
